MapMan bin: Phytohormone action > brassinosteroid > perception and signal transduction
Species: Eragrostis curvula
Database: MapMan bin assignment (PLAZA 5.0)
Identifier: 11.3.2
Parent bin: Phytohormone action > brassinosteroid
Child terms with annotated genes: Phytohormone action > brassinosteroid > perception and signal transduction > receptor complex (15); Phytohormone action > brassinosteroid > perception and signal transduction > protein phosphatase (BSU/BSL) (4); Phytohormone action > brassinosteroid > perception and signal transduction > protein kinase (BIN2) (3); Phytohormone action > brassinosteroid > perception and signal transduction > transcription factor (BES/BZR) (5); Phytohormone action > brassinosteroid > perception and signal transduction > scaffold protein (TTL) (3)

Phytohormone action > brassinosteroid > perception and signal transduction > receptor complex (15):
EJB05_03769, EJB05_03786, EJB05_08124, EJB05_09437, EJB05_09444, EJB05_21130, EJB05_23093, EJB05_23294, EJB05_23539, EJB05_23548, EJB05_37653, EJB05_40251, EJB05_48709, EJB05_56041, EJB05_56479

Phytohormone action > brassinosteroid > perception and signal transduction > protein phosphatase (BSU/BSL) (4):
EJB05_00293, EJB05_04917, EJB05_05422, EJB05_33947

Phytohormone action > brassinosteroid > perception and signal transduction > protein kinase (BIN2) (3):
EJB05_24998, EJB05_32521, EJB05_32536

Phytohormone action > brassinosteroid > perception and signal transduction > transcription factor (BES/BZR) (5):
EJB05_11569, EJB05_11590, EJB05_31179, EJB05_31211, EJB05_32486

Phytohormone action > brassinosteroid > perception and signal transduction > scaffold protein (TTL) (3):
EJB05_03806, EJB05_17858, EJB05_32979
